One subsystem of AGORA2 Hafnia alvei ERR2221402, a genome-scale metabolic model of Hafnia alvei ERR2221402, version 2.01: 25 reactions and 32 genes.
Reactions are grouped by the subsystem they have in other AGORA2 strains.

reaction | equation | compartment | EC | gene rule | PMID
5-deoxyadenosine nuclosidase | 5-Deoxyadenosine + H2O => 5-deoxyribose + Adenine | cytoplasm | - | - | -
acetylglutamate kinase | N-acetyl-L-glutamate(2-) + ATP => N-acetyl-L-gamma-glutamyl phosphate(3-) + ADP | cytoplasm | 2.7.2.8 | ERR2221402.contigs.RAST.CDS.568 | -
Trans-aconitate methyltransferase | trans-Aconitate + S-Adenosyl-L-methionine => E-3-carboxy-2-pentenedioate 6-methyl ester + S-Adenosyl-L-homocysteine | cytoplasm | 2.1.1.144 | ERR2221402.contigs.RAST.CDS.3678 | -
acetylornithine transaminase | N(2)-acetyl-L-ornithine + 2-Oxoglutarate <=> 2-acetamido-5-oxopentanoate + L-glutamate | cytoplasm | 2.6.1.11 | ERR2221402.contigs.RAST.CDS.2088 | -
glutamate 5-kinase | ATP + L-glutamate => ADP + L-Glutamate 5-phosphate | cytoplasm | 2.7.2.11 | ERR2221402.contigs.RAST.CDS.3044 | -
Glutamate-5-semialdehyde dehydrogenase, reversible | L-Glutamate 5-phosphate + H+ + NADPH <=> L-Glutamate 5-semialdehyde + NADP+ + phosphate | cytoplasm | 1.2.1.41 | ERR2221402.contigs.RAST.CDS.3045 | -
allophanate hydrolase | Allophanate + H2O + 3 H+ => 2 CO2 + 2 Ammonium | cytoplasm | 3.5.1.54 | ERR2221402.contigs.RAST.CDS.3607 and ERR2221402.contigs.RAST.CDS.3608 | -
arginine decarboxylase | L-arginine + H+ => agmatinium(2+) + CO2 | cytoplasm | 4.1.1.19 | ERR2221402.contigs.RAST.CDS.2633 or ERR2221402.contigs.RAST.CDS.3999 or ERR2221402.contigs.RAST.CDS.4151 | -
agmatinase | agmatinium(2+) + H2O => Putrescine + Urea | cytoplasm | 3.5.3.11 | ERR2221402.contigs.RAST.CDS.4001 | -
Putrescine Transaminase | 2-Oxoglutarate + Putrescine => 4-Aminobutanal + L-glutamate | cytoplasm | 2.6.1.29 | ERR2221402.contigs.RAST.CDS.3634 | -
urease | H2O + 2 H+ + Urea => CO2 + 2 Ammonium | cytoplasm | 3.5.1.5 | (ERR2221402.contigs.RAST.CDS.3070 and ERR2221402.contigs.RAST.CDS.3072 and ERR2221402.contigs.RAST.CDS.3071) or (ERR2221402.contigs.RAST.CDS.3066 and ERR2221402.contigs.RAST.CDS.3068 and ERR2221402.contigs.RAST.CDS.3067 and ERR2221402.contigs.RAST.CDS.3069) | -
Carbamate kinase | ATP + CO2 + Ammonium => ADP + Carbamoyl phosphate + 2 H+ | cytoplasm | - | ERR2221402.contigs.RAST.CDS.2902 | -
L-Erythro-4-Hydroxyglutamate:2-Oxoglutarate Aminotransferase | 2-Oxoglutarate + erythro-4-hydroxy-L-glutamate(1-) => 4-hydroxy-2-oxoglutarate(2-) + L-glutamate | cytoplasm | 2.6.1.1 | ERR2221402.contigs.RAST.CDS.1967 or ERR2221402.contigs.RAST.CDS.2391 or ERR2221402.contigs.RAST.CDS.3675 or ERR2221402.contigs.RAST.CDS.1513 | -
2-dehydro-3-deoxy-phosphogluconate aldolase | 4-hydroxy-2-oxoglutarate(2-) <=> glyoxylate + Pyruvate | cytoplasm | 4.1.2.14 | (ERR2221402.contigs.RAST.CDS.4215 or ERR2221402.contigs.RAST.CDS.1829) and ERR2221402.contigs.RAST.CDS.4215 | -
gamma-glutamyl-gamma aminobutyric acid dehydrogenase | gamma-glutamyl-gamma-butyraldehyde + H2O + NADP+ <=> gamma-glutamyl-gamma aminobutyric acid + 2 H+ + NADPH | cytoplasm | 1.2.1.- | ERR2221402.contigs.RAST.CDS.1786 | -
Gamma-glutamyl-gamma aminobutyric acid dehydrogenase, NAD | gamma-glutamyl-gamma-butyraldehyde + H2O + NAD+ <=> gamma-glutamyl-gamma aminobutyric acid + 2 H+ + NADH | cytoplasm | 1.2.1.- | ERR2221402.contigs.RAST.CDS.1786 | -
methylthioadenosine nucleosidase | 5-Methylthioadenosine + H2O => 5-Methylthio-D-ribose + Adenine | cytoplasm | 3.2.2.16 | ERR2221402.contigs.RAST.CDS.3334 and ERR2221402.contigs.RAST.CDS.3334 | -
L-ProlineNADP+ 5-oxidoreductase | NADP+ + L-proline <=> 1-Pyrroline-5-carboxylate + 2 H+ + NADPH | cytoplasm | 1.5.1.2 | ERR2221402.contigs.RAST.CDS.2627 | -
L-ProlineNAD+ 5-Oxidoreductase | NAD+ + L-proline => 1-Pyrroline-5-carboxylate + 2 H+ + NADH | cytoplasm | 1.5.1.2, 1.5.99.8 | ERR2221402.contigs.RAST.CDS.2627 | -
Proline Dehydrogenase | FAD + L-proline => 1-Pyrroline-5-carboxylate + FADH2 + H+ | cytoplasm | 1.5.-.-, 1.5.99.8 | ERR2221402.contigs.RAST.CDS.2451 | -
Proline dehydrogenase (trans-4-Hydroxy-L-proline) | trans-4-hydroxy-L-proline + FAD <=> L-1-Pyrroline-3-hydroxy-5-carboxylate + FADH2 + H+ | cytoplasm | 1.5.99.8 | ERR2221402.contigs.RAST.CDS.2451 | -
Glutathionylspermidine amidase | Glutathionylspermidine + H2O => Reduced glutathione + Spermidine | cytoplasm | 3.5.1.78 | ERR2221402.contigs.RAST.CDS.2847 | -
Glutathionylspermidine synthetase | ATP + Reduced glutathione + Spermidine => ADP + Glutathionylspermidine + H+ + phosphate | cytoplasm | 6.3.1.8 | ERR2221402.contigs.RAST.CDS.2847 | -
Spermidine acetyltransferase | Acetyl-CoA + Spermidine => N(1)-acetylspermidinium(2+) + CoA + H+ | cytoplasm | 2.3.1.57 | ERR2221402.contigs.RAST.CDS.4467 | -
Spermidine acetyltransferase (N8) | Acetyl-CoA + Spermidine => CoA + H+ + N(8)-acetylspermidinium(2+) | cytoplasm | 2.3.1.57, 2.6.1.29 | ERR2221402.contigs.RAST.CDS.4467 | -

Subsystem: Arginine and proline metabolism